Tepidimonas_charontis (FreilichLab/Supplementary_methanogenesis): Thiamine metabolism
Organism: Tepidimonas charontis
6 reactions and 6 genes.
The model file names no subsystems; reactions are grouped by the subsystem or pathway that their identifiers have in BiGG, VMH, KEGG or MetaCyc, so a group may be only a fragment of its pathway.

reaction | equation | compartment | EC | gene rule | PMID
ATP:4-amino-5-hydroxymethyl-2-methylpyrimidine 5-phosphotransferase | ATP + Toxopyrimidine <-> 4-Amino-5-phosphomethyl-2-methylpyrimidine + ADP | cytosol_0 | 2.7.1.49 | fig_6666666_941700_peg_16 or fig_6666666_941700_peg_2689 | -
ATP:4-amino-2-methyl-5-phosphomethylpyrimidine phosphotransferase | ATP + 4-Amino-5-phosphomethyl-2-methylpyrimidine <-> 4-Amino-2-methyl-5-diphosphomethylpyrimidine + ADP | cytosol_0 | 2.7.4.7 | fig_6666666_941700_peg_16 or fig_6666666_941700_peg_2689 | -
2 methyl 4 amino 5 hydroxymethylpyrimidine diphosphate 4 methyl 5 2 phosphoethyl thiazole 2 methyl 4 aminopyridine 5 methenyltransferase | H+ + 4-Methyl-5--2-phosphoethyl-thiazole + 4-Amino-2-methyl-5-diphosphomethylpyrimidine <-> PPi + Thiamine phosphate | cytosol_0 | 2.5.1.3 | fig_6666666_941700_peg_20 | -
ATP:thiamin-phosphate phosphotransferase | ATP + Thiamine phosphate <-> TPP + ADP | cytosol_0 | 2.7.4.16 | fig_6666666_941700_peg_888 | -
1-Deoxy-D-xylulose-5-phosphate pyruvate-lyase (carboxylating) | H+ + Glyceraldehyde3-phosphate + Pyruvate -> CO2 + 1-deoxy-D-xylulose5-phosphate | cytosol_0 | 2.2.1.7 | fig_6666666_941700_peg_148 | -
glycine oxidase | Glycine -> 3 H+ + Iminoglycine | cytosol_0 | 1.4.3.19 | fig_6666666_941700_peg_17 | -

Genes: fig_6666666_941700_peg_16, fig_6666666_941700_peg_2689, fig_6666666_941700_peg_20, fig_6666666_941700_peg_888, fig_6666666_941700_peg_148, fig_6666666_941700_peg_17